Organism: Isoptericola dokdonensis DS-3. Proteins placed by automatic annotation (unreviewed entries).

Sub-pathway: AMP from ADP
Step 1 of 1: adenylate kinase (EC 2.7.4.3). Genes: adk (I598_1616, A0A168FA52)
  AMP + ATP = 2 ADP [RHEA:12973]

Sub-pathway: AMP from adenine
Step 1 of 1: adenine phosphoribosyltransferase (EC 2.4.2.7). Genes: apt (I598_0541, A0A168EK00)
  AMP + diphosphate = 5-phospho-alpha-D-ribose 1-diphosphate + adenine [RHEA:16609]

Pathway: AMP biosynthesis via salvage pathway (purine metabolism) in Isoptericola dokdonensis DS-3.
